One subsystem of Nostoc_muscorum_FACHB-395_SEED_model (elenagasl/regolith-fertilization-models), a genome-scale metabolic model of Desmonostoc muscorum: 10 reactions and 16 genes.
The model file names no subsystems; reactions are grouped by the subsystem or pathway that their identifiers have in BiGG, VMH, KEGG or MetaCyc, so a group may be only a fragment of its pathway.

reaction | equation | compartment | EC | gene rule | PMID
phosphate oxaloacetate carboxy lyase adding phosphatephosphoenolpyruvate forming | Phosphate + Oxaloacetate + H+ ⇌ H2O + CO2 + Phosphoenolpyruvate | cytosol_0 | 4.1.1.31 | fig|2692907.3.peg.4317 or fig|2692907.3.peg.3627 | -
(S)-lactaldehyde:NAD+ oxidoreductase | H2O + NAD + L-Lactaldehyde ⇌ NADH + 2 H+ + L-Lactate | cytosol_0 | 1.2.1.-, 1.2.1.21, 1.2.1.22 | fig|2692907.3.peg.6771 | -
(S)-Lactate:ferricytochrome-c 2-oxidoreductase | 2 Cytochrome c3+ + L-Lactate ⇌ Pyruvate + 2 H+ + 2 Cytochrome c2+ | cytosol_0 | 1.1.2.3 | fig|2692907.3.peg.8805 | -
Lactate ferricytochrome c 2 oxidoreductase | 2 Cytochrome c3+ + D-Lactate ⇌ Pyruvate + 2 H+ + 2 Cytochrome c2+ | cytosol_0 | 1.1.2.4 | fig|2692907.3.peg.3928 | -
ATP:pyruvate,water phosphotransferase | H2O + ATP + Pyruvate → Phosphate + AMP + Phosphoenolpyruvate + 3 H+ | cytosol_0 | 2.7.9.2 | fig|2692907.3.peg.5773 or fig|2692907.3.peg.6267 or fig|2692907.3.peg.1967 or fig|2692907.3.peg.2608 or fig|2692907.3.peg.4668 or fig|2692907.3.peg.1677 or fig|2692907.3.peg.2779 | -
Lactate NAD plus oxidoreductase | NAD + D-Lactate ⇌ NADH + Pyruvate + H+ | cytosol_0 | 1.1.1.28 | fig|2692907.3.peg.3928 or fig|2692907.3.peg.3928 | -
S lactate acetaldehyde lyase formate forming | L-Lactate ⇌ Formate + Acetaldehyde | cytosol_0 | 4.1.2.36 | fig|2692907.3.peg.4923 | -
(S)-Malate:NADP+ oxidoreductase(oxaloacetate-decarboxylating) | NADP + L-Malate → NADPH + CO2 + Pyruvate | cytosol_0 | 1.1.1.40 | fig|2692907.3.peg.7734 | -
S Lactoylglutathione hydrolase | H2O + (R)-S-Lactoylglutathione → GSH + H+ + D-Lactate | cytosol_0 | 3.1.2.6 | fig|2692907.3.peg.210 | -
S Lactoylglutathione methylglyoxal lyase isomerizing | (R)-S-Lactoylglutathione ⇌ GSH + 2-Oxopropanal | cytosol_0 | 4.4.1.5 | fig|2692907.3.peg.5416 | -

Subsystem: Pyruvate metabolism